Phospholipid metabolism in Candidatus Bartonella washoeensis Sb944nv

Class: Lipid metabolism. Proteins placed by automatic annotation (unreviewed entries).

Member: acyl phosphate:glycerol-3-phosphate acyltransferase (EC 2.3.1.275). Genes: plsY (MCQ_01377, J0Q5Q0)
  an acyl phosphate + sn-glycerol 3-phosphate = a 1-acyl-sn-glycero-3-phosphate + phosphate [RHEA:34075]
Member: phosphate acyltransferase (EC 2.3.1.274). Genes: plsX (MCQ_00473, J0QEJ1)
  a fatty acyl-[ACP] + phosphate = an acyl phosphate + holo-[ACP] [RHEA:42292]
